Organism: Gallibacterium salpingitidis. Proteins placed by automatic annotation (unreviewed entries).

Member: UDP-N-acetylglucosamine--undecaprenyl-phosphate N-acetylglucosaminephosphotransferase (EC 2.7.8.33). Genes: wecA (QS62_10075, A0A1A7NQE2)
  di-trans,octa-cis-undecaprenyl phosphate + UDP-N-acetyl-alpha-D-glucosamine = N-acetyl-alpha-D-glucosaminyl-di-trans,octa-cis-undecaprenyl diphosphate + UMP [RHEA:28090]

Pathway: LPS O-antigen biosynthesis (bacterial outer membrane biogenesis) in Gallibacterium salpingitidis.
